One subsystem of EMBL GEMs Corynebacterium frankenforstense DSM 45800 ST18, a genome-scale metabolic model of Corynebacterium frankenforstense DSM 45800 ST18: 6 reactions.
The model file names no subsystems; reactions are grouped by the subsystem or pathway that their identifiers have in BiGG, VMH, KEGG or MetaCyc, so a group may be only a fragment of its pathway.

reaction | equation | compartment | EC | gene rule | PMID
3OXOADPt LPAREN ex RPAREN | 3-Oxoadipate [extracellular space] ⇌ 3-Oxoadipate [periplasm] | several | - | - | -
Arsenate transporter (extracellular to periplasm) | Arsenate [extracellular space] ⇌ Arsenate [periplasm] | several | - | - | -
Fatty acid (dodecanoate) transport via facilitated irreversible diffusion (extracellular to periplasm) | Dodecanoate (n-C12:0) [extracellular space] → Dodecanoate (n-C12:0) [periplasm] | several | - | - | -
Fe-enterobactin transport via ton system (extracellular) | Fe-enterobactin [extracellular space] + H+ [periplasm] → H+ [cytosol] + Fe-enterobactin [periplasm] | several | - | - | -
Protoheme transport irreversible out via diffusion (periplasm to extracellular) | Protoheme [periplasm] → Protoheme [extracellular space] | several | - | - | -
Salmochelin S4 Fe III transport via ton system extracellular | H+ [periplasm] + Salmochelin-S4-Fe-III [extracellular space] → H+ [cytosol] + Salmochelin-S4-Fe-III [periplasm] | several | - | - | -

Subsystem: Transport, Outer Membrane